A KEGG organism pathway
Organism: Burkholderia contaminans (Prokaryotes > Bacteria > Betaproteobacteria > Burkholderia)
The steps and any description are KEGG's general ones. This genome's genes are matched to them by orthology.

Reactions
* 1D-myo-Inositol 3-phosphate => myo-Inositol. 1D-myo-Inositol 3-phosphate + H2O <=> myo-Inositol + Orthophosphate (R01187, EC 3.1.3.25). Catalysed by myo-inositol-1(or 4)-monophosphatase: NL30_12355.
* 1-Phosphatidyl-D-myo-inositol => Inositol 1-phosphate. 1-Phosphatidyl-D-myo-inositol + H2O <=> Inositol 1-phosphate + 1,2-Diacyl-sn-glycerol (R03332, EC 3.1.4.3, 4.6.1.13). Catalysed by phospholipase C: NL30_09805, NL30_05230, NL30_23915, NL30_15965, NL30_17475, NL30_28905, NL30_04115; 1-phosphatidylinositol phosphodiesterase: NL30_02460.
* Inositol 1-phosphate => myo-Inositol. Inositol 1-phosphate + H2O <=> myo-Inositol + Orthophosphate (R01185, EC 3.1.3.25). Catalysed by myo-inositol-1(or 4)-monophosphatase: NL30_12355.
* myo-Inositol <=> 2,4,6/3,5-Pentahydroxycyclohexanone. myo-Inositol + NAD+ <=> 2,4,6/3,5-Pentahydroxycyclohexanone + NADH + H+ (R01183, EC 1.1.1.18). Catalysed by myo-inositol 2-dehydrogenase / D-chiro-inositol 1-dehydrogenase: NL30_26525, NL30_08560.
* 2,4,6/3,5-Pentahydroxycyclohexanone <=> 3D-3,5/4-Trihydroxycyclohexane-1,2-dione. 2,4,6/3,5-Pentahydroxycyclohexanone <=> 3D-3,5/4-Trihydroxycyclohexane-1,2-dione + H2O (R02782, EC 4.2.1.44). Catalysed by inosose dehydratase: NL30_08555, NL30_08595.
* 3D-3,5/4-Trihydroxycyclohexane-1,2-dione => 5-Deoxy-D-glucuronate. 3D-3,5/4-Trihydroxycyclohexane-1,2-dione + H2O <=> 5-Deoxy-D-glucuronate (R08603, EC 3.7.1.22). Catalysed by 3D-(3,5/4)-trihydroxycyclohexane-1,2-dione acylhydrolase (decyclizing): NL30_08590.
* 5-Deoxy-D-glucuronate <=> 2-Deoxy-5-keto-D-gluconic acid (R08503, EC 5.3.1.30). Catalysed by 5-deoxy-glucuronate isomerase: NL30_08600.
* 2-Deoxy-5-keto-D-gluconic acid => 2-Deoxy-5-keto-D-gluconic acid 6-phosphate. 2-Deoxy-5-keto-D-gluconic acid + ATP <=> 2-Deoxy-5-keto-D-gluconic acid 6-phosphate + ADP (R05661, EC 2.7.1.92). Catalysed by 5-dehydro-2-deoxygluconokinase: NL30_08585.
* 3-Oxopropanoate => Acetyl-CoA. 3-Oxopropanoate + CoA + NAD+ <=> Acetyl-CoA + CO2 + NADH + H+ (R00705, EC 1.2.1.18, 1.2.1.27). Catalysed by malonate-semialdehyde dehydrogenase (acetylating) / methylmalonate-semialdehyde dehydrogenase: NL30_05390, NL30_01440, NL30_06880, NL30_08540.
* 3-Oxopropanoate => Acetyl-CoA. 3-Oxopropanoate + CoA + NADP+ <=> Acetyl-CoA + CO2 + NADPH + H+ (R00706, EC 1.2.1.18). Catalysed by malonate-semialdehyde dehydrogenase (acetylating) / methylmalonate-semialdehyde dehydrogenase: NL30_05390, NL30_01440, NL30_06880, NL30_08540.
* Glycerone phosphate => D-Glyceraldehyde 3-phosphate. D-Glyceraldehyde 3-phosphate <=> Glycerone phosphate (R01015, EC 5.3.1.1). Catalysed by triosephosphate isomerase (TIM): NL30_29300.
* myo-Inositol 4-phosphate => myo-Inositol. myo-Inositol 4-phosphate + H2O <=> myo-Inositol + Orthophosphate (R01186, EC 3.1.3.25). Catalysed by myo-inositol-1(or 4)-monophosphatase: NL30_12355.
* 1D-chiro-Inositol <=> 1-Keto-D-chiro-inositol. 1D-chiro-Inositol + NAD+ <=> 1-Keto-D-chiro-inositol + NADH + H+ (R09951, EC 1.1.1.369). Catalysed by myo-inositol 2-dehydrogenase / D-chiro-inositol 1-dehydrogenase: NL30_26525, NL30_08560.
* 1-Keto-D-chiro-inositol <=> 2,4,6/3,5-Pentahydroxycyclohexanone (R09952, EC 5.3.99.11). Catalysed by 2-keto-myo-inositol isomerase: NL30_26520.

This pathway is Inositol phosphate metabolism - Burkholderia contaminans.
KEGG pathway bcon00562
Class: Metabolism > Carbohydrate metabolism
